Organism: Tenderia electrophaga (SeqCode). Proteins placed by automatic annotation (unreviewed entries).

Sub-pathway: phosphatidylglycerol from CDP-diacylglycerol
Step 2 of 2: phosphatidylglycerophosphatase (EC 3.1.3.27). Genes: Tel_01215 (A0A0S2THP4)
  a 1,2-diacyl-sn-glycero-3-phospho-(1'-sn-glycero-3'-phosphate) + H2O = a 1,2-diacyl-sn-glycero-3-phospho-(1'-sn-glycerol) + phosphate [RHEA:33751]

Pathway: phosphatidylglycerol biosynthesis (phospholipid metabolism) in Tenderia electrophaga (SeqCode).
